Organism: Leersia perrieri
Source: PlantRegMap
Method: promoter motif matches that lie in conserved elements or pass the FunTFBS conservation filter

Targets with a functional binding site (FunTFBS) (84):
LPERR04G00710, LPERR01G34830, LPERR01G01270, EPlLPEG00000000677, LPERR07G04790, LPERR02G17830, LPERR09G09240, LPERR03G07780, LPERR04G25260, LPERR01G12670, LPERR10G14290, LPERR07G04550, LPERR12G16690, LPERR06G20560, LPERR07G18740, LPERR07G16090, LPERR01G29630, LPERR07G08310, LPERR05G00120, LPERR07G24190, LPERR12G13460, LPERR06G13160, LPERR04G18750, LPERR05G03050, LPERR03G28320,
LPERR10G07710, LPERR03G03200, LPERR09G09930, LPERR04G21660, LPERR02G30510, LPERR04G08910, LPERR08G08090, LPERR01G28730, LPERR01G05710, LPERR02G20210, LPERR02G09380, LPERR05G08710, LPERR05G02440, LPERR08G16600, LPERR11G02710, LPERR03G34280, LPERR09G06670, LPERR04G23390, LPERR02G14900, LPERR07G23460, LPERR08G13000, LPERR04G21650, LPERR10G13100, LPERR07G16710, LPERR02G07740,
LPERR04G25390, LPERR11G08540, LPERR02G18760, EPlLPEG00000000972, LPERR07G10750, LPERR04G16440, LPERR03G29780, LPERR01G07750, LPERR08G08280, EPlLPEG00000000977, LPERR01G29830, LPERR10G12180, LPERR06G13420, LPERR03G33360, LPERR04G06720, LPERR04G06910, LPERR09G12240, LPERR01G35250, LPERR06G20140, LPERR05G21670, LPERR08G01670, LPERR12G04680, LPERR09G13780, LPERR07G18040, LPERR01G29820,
LPERR03G31570, LPERR08G02470, LPERR11G05310, LPERR02G21890, LPERR03G33350, LPERR07G22390, LPERR08G17340, LPERR02G26170, LPERR02G12700

Targets with a motif in a conserved element (178):
LPERR02G08180 LPERR04G09750 LPERR05G09940 LPERR10G06520 LPERR03G15160 EPlLPEG00000001630 LPERR02G05120 LPERR12G03800 LPERR01G20830 LPERR03G34710 LPERR05G17300 LPERR07G04540 LPERR06G21520 LPERR08G05200 LPERR06G21410 LPERR12G08830 LPERR03G25020 LPERR06G11820 LPERR03G02940 LPERR06G11460 LPERR02G04190 LPERR05G03060 LPERR02G05160 LPERR06G23570 LPERR08G11440
LPERR11G20470 LPERR07G06070 LPERR01G22390 LPERR07G22000 LPERR10G13350 LPERR06G05690 LPERR12G16320 EPlLPEG00000000122 LPERR03G06050 LPERR02G02860 LPERR06G01630 LPERR02G30680 LPERR03G10490 LPERR08G03160 LPERR08G12660 LPERR02G09180 LPERR12G02800 LPERR03G25410 LPERR01G29110 LPERR03G26900 LPERR12G15470 LPERR02G22960 LPERR02G21790 LPERR05G03830 LPERR03G04460
LPERR02G16420 LPERR12G12890 LPERR03G29130 LPERR05G15590 LPERR07G18820 LPERR10G11990 LPERR08G05370 LPERR03G09370 LPERR01G26910 LPERR02G05100 LPERR02G10490 LPERR02G19930 LPERR07G19720 LPERR02G06430 LPERR07G16070 LPERR04G24450 LPERR04G21990 LPERR03G18900 LPERR12G12610 LPERR11G03180 LPERR08G20170 EPlLPEG00000000980 LPERR01G27930 LPERR09G08860 LPERR01G37460
LPERR02G08390 LPERR05G09950 LPERR01G35850 LPERR02G22950 LPERR01G31900 LPERR09G09560 LPERR04G18770 LPERR01G32160 LPERR07G13920 LPERR07G21990 LPERR01G18930 LPERR07G13670 LPERR12G14330 LPERR03G29910 LPERR09G08570 LPERR03G15200 LPERR04G05060 LPERR11G02270 LPERR01G02310 EPlLPEG00000000979 LPERR11G04610 LPERR10G14420 LPERR07G17270 LPERR05G20530 LPERR05G14010
LPERR01G31090 LPERR07G15220 LPERR02G06760 LPERR01G39900 EPlLPEG00000000676 LPERR03G31660 LPERR01G11890 LPERR04G14990 LPERR02G28020 LPERR10G12900 LPERR02G29760 LPERR08G08040 LPERR04G19420 LPERR08G01810 LPERR11G12030 LPERR05G15480 LPERR10G07190 LPERR09G09180 LPERR02G19740 LPERR03G34350 LPERR11G10780 LPERR03G35020 LPERR08G17450 LPERR09G10690 LPERR12G11270
LPERR06G01680 LPERR08G03690 LPERR03G01460 LPERR01G03070 LPERR02G23780 LPERR07G22840 LPERR10G14250 LPERR02G28510 LPERR08G15730 LPERR03G31170 LPERR07G19470 LPERR03G29870 LPERR08G12600 LPERR06G02010 LPERR03G15150 LPERR04G17250 LPERR05G04520 LPERR12G08700 LPERR01G14950 LPERR05G23190 LPERR02G07800 LPERR03G11800 LPERR07G03150 LPERR02G16180 LPERR02G30470
LPERR03G28330 LPERR12G04410 LPERR01G30930 LPERR11G17500 LPERR04G16480 EPlLPEG00000000435 LPERR12G12770 LPERR09G14820 LPERR09G06650 LPERR09G10360 LPERR06G14380 LPERR03G20590 LPERR03G07890 LPERR10G07960 LPERR04G13120 LPERR06G07840 LPERR02G05390 LPERR02G31070 LPERR05G23180 LPERR06G11250 LPERR02G11310 LPERR02G22290 LPERR01G05380 LPERR04G19710 LPERR05G13560
LPERR05G15340 LPERR01G03330 LPERR08G18170

Regulon: LPERR05G21930 targets
